Sesquiterpenoid and triterpenoid biosynthesis - Nitrosospira sp. NRS527
KEGG pathway niz00909
Organism: Nitrosospira sp. NRS527 (Prokaryotes > Bacteria > Betaproteobacteria > Nitrosospira)
Genes are placed on KEGG's reference pathway by orthology. The organism may not use every step.
Class: Metabolism > Metabolism of terpenoids and polyketides

Reactions:
- trans,trans-Farnesyl diphosphate => Presqualene diphosphate. 2 trans,trans-Farnesyl diphosphate <=> Diphosphate + Presqualene diphosphate (R00702, EC 2.5.1.21). Catalysed by farnesyl-diphosphate farnesyltransferase: NNRS527_01000.
- Presqualene diphosphate => Squalene. Presqualene diphosphate + NADPH + H+ <=> Diphosphate + Squalene + NADP+ (R02872, EC 2.5.1.21). Catalysed by farnesyl-diphosphate farnesyltransferase: NNRS527_01000.
- Squalene <=> Diploptene (R07322, EC 5.4.99.17). Catalysed by squalene-hopene/tetraprenyl-beta-curcumene cyclase: NNRS527_00243.
- Squalene => Diplopterol. Squalene + H2O <=> Diplopterol (R07323, EC 4.2.1.129). Catalysed by squalene-hopene/tetraprenyl-beta-curcumene cyclase: NNRS527_00243.
